A KEGG organism pathway
Organism: Geobacillus stearothermophilus (Prokaryotes > Bacteria > Bacilli > Geobacillus)
Derived from the reference map by orthology, which does not show that the pathway is active here.

[Reaction sequence 1]
1) D-Galactose <=> alpha-D-Galactose (R10619, EC 5.1.3.3). Catalysed by aldose 1-epimerase: GT50_18690.
2) alpha-D-Galactose => alpha-D-Galactose 1-phosphate. ATP + alpha-D-Galactose <=> ADP + alpha-D-Galactose 1-phosphate (R01092, EC 2.7.1.6). Catalysed by galactokinase: GT50_16500.
3) alpha-D-Galactose 1-phosphate + UDP-glucose <=> UDP-alpha-D-galactose + D-Glucose 1-phosphate. UDP-glucose + alpha-D-Galactose 1-phosphate <=> D-Glucose 1-phosphate + UDP-alpha-D-galactose (R00955, EC 2.7.7.12). Catalysed by UDPglucose--hexose-1-phosphate uridylyltransferase: GT50_16510.
4) UDP-alpha-D-galactose <=> UDP-glucose. UDP-glucose <=> UDP-alpha-D-galactose (R00291, EC 5.1.3.2). Catalysed by UDP-glucose 4-epimerase: GT50_16505, GT50_07430.

[Further reactions]
  UDP-alpha-D-galactose <=> UDP-alpha-D-galactofuranose (R00505, EC 5.4.99.9). Catalysed by UDP-galactopyranose mutase: GT50_07465.
  D-Tagatose 6-phosphate <=> D-Tagatose 1,6-bisphosphate. D-Tagatose 6-phosphate + ATP <=> D-Tagatose 1,6-bisphosphate + ADP (R03236, EC 2.7.1.11). Catalysed by 6-phosphofructokinase 1: GT50_05190.
  D-Tagatose 6-phosphate <=> D-Tagatose 1,6-bisphosphate. CTP + D-Tagatose 6-phosphate <=> CDP + D-Tagatose 1,6-bisphosphate (R03237, EC 2.7.1.11). Catalysed by 6-phosphofructokinase 1: GT50_05190.
  D-Tagatose 6-phosphate <=> D-Tagatose 1,6-bisphosphate. UTP + D-Tagatose 6-phosphate <=> UDP + D-Tagatose 1,6-bisphosphate (R03238, EC 2.7.1.11). Catalysed by 6-phosphofructokinase 1: GT50_05190.
  D-Tagatose 6-phosphate <=> D-Tagatose 1,6-bisphosphate. ITP + D-Tagatose 6-phosphate <=> IDP + D-Tagatose 1,6-bisphosphate (R03239, EC 2.7.1.11). Catalysed by 6-phosphofructokinase 1: GT50_05190.
  Lactose => alpha-D-Glucose + D-Galactose. Lactose + H2O <=> alpha-D-Glucose + D-Galactose (R01678, EC 3.2.1.23). Catalysed by beta-galactosidase: GT50_16490.
  alpha-D-Glucose <=> alpha-D-Glucose 6-phosphate. ATP + alpha-D-Glucose <=> ADP + alpha-D-Glucose 6-phosphate (R01786, EC 2.7.1.2). Catalysed by glucokinase: GT50_03595.
  Galactan => D-Galactose. Galactan + H2O <=> D-Galactose + Galactan (R01105, EC 3.2.1.23). Catalysed by beta-galactosidase: GT50_16490; beta-galactosidase: GT50_16460.
  alpha-D-Galactosyl-(1->3)-1D-myo-inositol <=> D-Galactose + myo-Inositol. alpha-D-Galactosyl-(1->3)-1D-myo-inositol + H2O <=> myo-Inositol + D-Galactose (R01194, EC 3.2.1.22). Catalysed by alpha-galactosidase: GT50_16450.
  Raffinose => Sucrose. Raffinose + H2O <=> D-Galactose + Sucrose (R01103, EC 3.2.1.22). Catalysed by alpha-galactosidase: GT50_16450.
  Sucrose => D-Glucose + D-Fructose. Sucrose + H2O <=> D-Fructose + D-Glucose (R00801, EC 3.2.1.20). Catalysed by alpha-glucosidase: GT50_12585.
  Melibiose => D-Galactose + D-Glucose. Melibiose + H2O <=> D-Galactose + D-Glucose (R01101, EC 3.2.1.22). Catalysed by alpha-galactosidase: GT50_16450.
  Stachyose => D-Galactose + Raffinose. Stachyose + H2O <=> Raffinose + D-Galactose (R03634, EC 3.2.1.22). Catalysed by alpha-galactosidase: GT50_16450.
  D-Gal alpha 1->6D-Gal alpha 1->6D-Glucose => Melibiose + D-Galactose. D-Gal alpha 1->6D-Gal alpha 1->6D-Glucose + H2O <=> D-Galactose + Melibiose (R05549, EC 3.2.1.22). Catalysed by alpha-galactosidase: GT50_16450.
  D-Glucose 1-phosphate <=> UDP-glucose. UTP + D-Glucose 1-phosphate <=> Diphosphate + UDP-glucose (R00289, EC 2.7.7.9). Catalysed by UTP--glucose-1-phosphate uridylyltransferase: GT50_08235.
  D-Glucose 1-phosphate <=> alpha-D-Glucose 6-phosphate (R00959, EC 5.4.2.2). Catalysed by phosphoglucomutase: GT50_12505; phosphomannomutase / phosphoglucomutase: GT50_11585.
  3-beta-D-Galactosyl-sn-glycerol <=> Glycerol + D-Galactose. 3-beta-D-Galactosyl-sn-glycerol + H2O <=> D-Galactose + Glycerol (R01104, EC 3.2.1.22). Catalysed by alpha-galactosidase: GT50_16450.
  Epimelibiose <=> D-Mannose + D-Galactose. Epimelibiose + H2O <=> D-Mannose + D-Galactose (R01329, EC 3.2.1.22). Catalysed by alpha-galactosidase: GT50_16450.
  Melibiitol <=> D-Sorbitol + D-Galactose. Melibiitol + H2O <=> D-Sorbitol + D-Galactose (R02926, EC 3.2.1.22). Catalysed by alpha-galactosidase: GT50_16450.

Name of this pathway: Galactose metabolism - Geobacillus stearothermophilus
KEGG pathway gse00052
Class: Metabolism > Carbohydrate metabolism

[Modules complete in this genome]
  Galactose degradation, Leloir pathway, galactose => alpha-D-glucose-1P (M00632)
  UDP-Gal biosynthesis, Gal => UDP-Gal (M00554)
  UDP-Galf biosynthesis, UDP-Glc => UDP-Galf (M01004)
